Chondroitin sulfate biosynthesis in Opisthocomus hoazin

Class: Glycan metabolism. Proteins placed by automatic annotation (unreviewed entries).

Member: protein xylosyltransferase (EC 2.4.2.26). Genes: N306_07247 (A0A091WHY7), N306_14407 (A0A091WNM0)
  L-seryl-[protein] + UDP-alpha-D-xylose = 3-O-(beta-D-xylosyl)-L-seryl-[protein] + UDP + H(+) [RHEA:50192]
